ABC transporters - Xanthomonas dyei
KEGG pathway xdy02010
Organism: Xanthomonas dyei (Prokaryotes > Bacteria > other Gammaproteobacteria > Xanthomonas)
Derived from the reference map by orthology, which does not show that the pathway is active here.
Class: Environmental Information Processing > Membrane transport

The ATP-binding cassette (ABC) transporters form one of the largest known protein families, and are widespread in bacteria, archaea, and eukaryotes. They couple ATP hydrolysis to active transport of a wide variety of substrates such as ions, sugars, lipids, sterols, peptides, proteins, and drugs. The structure of a prokaryotic ABC transporter usually consists of three components; typically two integral membrane proteins each having six transmembrane segments, two peripheral proteins that bind and hydrolyze ATP, and a periplasmic (or lipoprotein) substrate-binding protein. Many of the genes for the three components form operons as in fact observed in many bacterial and archaeal genomes. On the other hand, in a typical eukaryotic ABC transporter, the membrane spanning protein and the ATP-binding protein are fused, forming a multi-domain protein with the membrane-spanning domain (MSD) and the nucleotide-binding domain (NBD).

Interactions and regulation (reference wiring, genes placed by orthology)
* Key: -> activation, -| inhibition, => induced expression, =| repressed expression, --- binding, -+- dissociation, ..> indirect effect, -/- lost interaction, ... state change.
* Sulfate/Thiosulfate is linked to the complex of NYR95_05790 [cysA] + cysW + cysT (relation type not given)
* Orthophosphate is linked to the complex of pstB + pstA + pstC + pstS (relation type not given)
* Lipopolysaccharide is linked to the complex of NYR95_18880 [wzt] + NYR95_18885 [wzm] (relation type not given)
* Alkanesulfonate is linked to the complex of NYR95_04910 [ssuB]/NYR95_16875 [ssuB] + ssuC/NYR95_04905 [ssuC] + NYR95_04915 [ssuA]/NYR95_16885 [ssuA] (relation type not given)
* Sodium cation is linked to the complex of NYR95_21320 [natA] + NYR95_21315 [natB] (relation type not given)
* Fe3+ is linked to NYR95_18355 [afuA] (relation type not given)
* Molybdate is linked to the complex of modC + modB + modA (relation type not given)
* Lipoprotein is linked to the complex of lolD + NYR95_12055 [lolC_E_F] (relation type not given)
* Putrescine is linked to the complex of NYR95_13520 [potI] + potA + NYR95_13555 [potF] + NYR95_13525 [potH] (relation type not given)
* Lipopolysaccharide is linked to the complex of lptB + lptG + lptF (relation type not given)
* Heme is linked to the complex of ccmA + ccmB + ccmC/NYR95_09840 [ccmC] (relation type not given)
* Maltose/Maltodextrin is linked to ugpC/NYR95_17835 [malK] (relation type not given)
* Betaine/Choline/L-Proline is linked to the complex of NYR95_01040 [opuA] + NYR95_01045 [opuC] (relation type not given)
* Galactose oligosaccharide/Cyclomaltodextrin/Maltodextrin is linked to ugpC/NYR95_17835 [malK] (relation type not given)
* Melibiose/Raffinose/Isomaltotriose is linked to ugpC (relation type not given)
* Mannitol/D-Sorbitol is linked to the complex of ugpC/NYR95_17835 [malK] + NYR95_17830 [smoG] + NYR95_17825 [smoF] + NYR95_17815 [smoE] (relation type not given)
* D-Methionine is linked to the complex of NYR95_19215 [metN] + NYR95_19210 [metI] + NYR95_19205 [metQ] (relation type not given)
* Sucrose/Maltose/alpha,alpha-Trehalose is linked to ugpC (relation type not given)
* alpha,alpha-Trehalose/Maltose is linked to NYR95_17835 [malK] (relation type not given)
* Cellobiose is linked to ugpC (relation type not given)
* alpha-1,5-L-Arabinobiose/alpha-1,5-L-Arabinotriose/alpha-1,5-L-Arabinotetraose is linked to ugpC (relation type not given)
* Chitobiose is linked to ugpC (relation type not given)
* Phospholipid is linked to the complex of NYR95_18720 [mlaF]/NYR95_22885 [mlaF] + NYR95_18715 [mlaE]/NYR95_22890 [mlaE] + NYR95_22900 [mlaC] + mlaD/NYR95_18725 [mlaD] + NYR95_22905 [mlaB] (relation type not given)
* D-Glucose/D-Mannose is linked to ugpC (relation type not given)

Genes
* NYR95_05775: sulfate ABC transporter substrate-binding protein [K23163]
* cysT (NYR95_05780): sulfate ABC transporter permease subunit CysT [K02046]
* cysW (NYR95_05785): sulfate ABC transporter permease subunit CysW [K02047]
* NYR95_05790: sulfate/molybdate ABC transporter ATP-binding protein [K02045; EC 7.3.2.3]
* NYR95_04915: ABC transporter substrate-binding protein [K15553]
* NYR95_16885: aliphatic sulfonate ABC transporter substrate-binding protein [K15553]
* NYR95_04905: ABC transporter permease [K15554]
* ssuC (NYR95_16880): aliphatic sulfonate ABC transporter permease SsuC [K15554]
* NYR95_04910: ABC transporter ATP-binding protein [K15555; EC 7.6.2.14]
* NYR95_16875: ATP-binding cassette domain-containing protein [K15555; EC 7.6.2.14]
* modA (NYR95_17540): molybdate ABC transporter substrate-binding protein [K02020]
* modB (NYR95_17545): molybdate ABC transporter permease subunit [K02018]
* modC (NYR95_17550): molybdenum ABC transporter ATP-binding protein [K02017; EC 7.3.2.5]
* NYR95_18355: ABC transporter substrate-binding protein [K02012]
* NYR95_13555: polyamine ABC transporter substrate-binding protein [K11073]
* NYR95_13520: ABC transporter permease subunit [K11074]
* NYR95_13525: ABC transporter permease subunit [K11075]
* potA (NYR95_13530): polyamine ABC transporter ATP-binding protein [K11076; EC 7.6.2.16]
* NYR95_01045: ABC transporter permease subunit [K05845, K05846]
* NYR95_01040: ATP-binding cassette domain-containing protein [K05847; EC 7.6.2.9]
* NYR95_17835: ABC transporter ATP-binding protein [K10111; EC 7.5.2.-]
* ugpC (NYR95_12105): sn-glycerol-3-phosphate ABC transporter ATP-binding protein UgpC [K10112; EC 7.5.2.-]
* NYR95_17815: sugar ABC transporter substrate-binding protein [K10227]
* NYR95_17825: sugar ABC transporter permease [K10228]
* NYR95_17830: carbohydrate ABC transporter permease [K10229]
* NYR95_22900: ABC transporter substrate-binding protein [K07323]
* NYR95_18725: MCE family protein [K02067]
* mlaD (NYR95_22895): outer membrane lipid asymmetry maintenance protein MlaD [K02067]
* NYR95_18715: ABC transporter permease [K02066]
* NYR95_22890: MlaE family lipid ABC transporter permease subunit [K02066]
* NYR95_22905: STAS domain-containing protein [K07122]
* NYR95_18720: ABC transporter ATP-binding protein [K02065]
* NYR95_22885: ATP-binding cassette domain-containing protein [K02065]
* pstS (NYR95_09335): phosphate ABC transporter substrate-binding protein PstS [K02040]
* pstS (NYR95_09340): phosphate ABC transporter substrate-binding protein PstS [K02040]
* pstC (NYR95_09330): phosphate ABC transporter permease subunit PstC [K02037]
* pstA (NYR95_09325): phosphate ABC transporter permease PstA [K02038]
* pstB (NYR95_09320): phosphate ABC transporter ATP-binding protein PstB [K02036; EC 7.3.2.1]
* NYR95_19205: MetQ/NlpA family ABC transporter substrate-binding protein [K02073]
* NYR95_19210: ABC transporter permease [K02072]
* NYR95_19215: methionine ABC transporter ATP-binding protein [K02071]
* NYR95_18885: ABC transporter permease [K09690]
* NYR95_18880: ABC transporter ATP-binding protein [K09691; EC 7.5.2.14]
* NYR95_21315: ABC transporter permease [K09696]
* NYR95_21320: ATP-binding cassette domain-containing protein [K09697; EC 7.2.2.4]
* NYR95_12055: lipoprotein-releasing ABC transporter permease subunit [K09808]
* lolD (NYR95_12050): lipoprotein-releasing ABC transporter ATP-binding protein LolD [K09810; EC 7.6.2.-]
* ccmD (NYR95_09835): heme exporter protein CcmD [K02196]
* NYR95_12570: heme exporter protein CcmD [K02196]
* NYR95_09840: heme ABC transporter permease [K02195]
* ccmC (NYR95_12565): heme ABC transporter permease CcmC [K02195]
* ccmB (NYR95_12560): heme exporter protein CcmB [K02194]
* ccmA (NYR95_12555): heme ABC exporter ATP-binding protein CcmA [K02193; EC 7.6.2.5]
* lptF (NYR95_04250): LPS export ABC transporter permease LptF [K07091]
* lptG (NYR95_04255): LPS export ABC transporter permease LptG [K11720]
* lptB (NYR95_08025): LPS export ABC transporter ATP-binding protein [K06861; EC 7.5.2.5]
* ftsX (NYR95_20270): permease-like cell division protein FtsX [K09811]
* ftsE (NYR95_20275): cell division ATP-binding protein FtsE [K09812]
* msbA (NYR95_12025): lipid A export permease/ATP-binding protein MsbA [K11085; EC 7.5.2.6]
* NYR95_18445: type I secretion system permease/ATPase [K11004]
* raxB (NYR95_06750): peptidase domain-containing ABC transporter RaxB [K13409]
* NYR95_18340: peptidase domain-containing ABC transporter [K13409]
* NYR95_21210: peptidase domain-containing ABC transporter [K13409]
* NYR95_15150: ABC transporter ATP-binding protein/permease [K18893]
* cydC (NYR95_12650): thiol reductant ABC exporter subunit CydC [K16012]
* cydD (NYR95_12655): thiol reductant ABC exporter subunit CydD [K16013]
* NYR95_00225: MacB family efflux pump subunit [K05685; EC 7.6.2.-]

Compounds on the reference map, across all species
Orthophosphate; L-Glutamate; D-Glucose; Heme; Manganese; Glycine; Zinc cation; L-Alanine; L-Lysine; L-Aspartate; Glutathione; Sulfate; L-Arginine; L-Glutamine; L-Serine; Copper; L-Ornithine; L-Phenylalanine; Urea; Nitrite; Sucrose; sn-Glycerol 3-phosphate; D-Fructose; Oligopeptide; Dipeptide; Choline; Glycerol; Biotin; D-Ribose; L-Leucine; Putrescine; L-Histidine; myo-Inositol; N-Acetyl-D-glucosamine; L-Proline; L-Amino acid; D-Mannose; Cobalt ion; D-Xylose; L-Valine; Cellobiose; L-Threonine; Maltose; Adenosine; Lactose; Nitrate; Taurine; Riboflavin; L-Arabinose; HCO3-; Nickel; Inosine; Uridine; Spermidine; Thiosulfate; Deoxyguanosine; D-Galacturonate; Lipopolysaccharide; Thiamine; Xylitol; Guanosine; Mannitol; L-Isoleucine; 5-Aminolevulinate; Pectate; Cytidine; Carnitine; L-Cystine; Raffinose; Erythritol; Deoxyuridine; Deoxyadenosine; Betaine; D-Sorbitol; D-Methionine; Phospholipid; Deoxycytidine; Choline sulfate; Cyclomaltodextrin; alpha,alpha-Trehalose; Orthophosphoric monoester; Hydroxyproline; Inositol 1-phosphate; 4-Trimethylammoniobutanoate; 4-Amino-5-hydroxymethyl-2-methylpyrimidine; Sodium cation; Cyanate; D-Allose; Phthalate; Xylobiose; Bacitracin; Chitobiose; Nopaline; D-Rhamnose; Xanthosine; Lipoprotein; Maltotriose; Maltodextrin; Oleandomycin; Isomaltotriose; Digalacturonate; 2-Aminoethylphosphonate; Galactose oligosaccharide; Methyl beta-D-galactoside; (E)-4-(Trimethylammonio)but-2-enoate; Octopine; Ciprofloxacin; Melibiose; Deoxyinosine; Vitamin B12; Fe(III)hydroxamate; Fe(III)dicitrate; Fe-enterobactin; Molybdate; Norfloxacin; Capsular polysaccharide; Lipo-oligosaccharide; Teichoic acid; Hemine; Sparfloxacin; Moxifloxacin; Polymyxin B; Colistin sulfate; Fe2+; Fe3+; Alkanesulfonate; Coelichelin; AI-2; Mannopine; Nickel(2+); N-Formyl-4-amino-5-aminomethyl-2-methylpyrimidine; alpha-1,5-L-Arabinobiose; alpha-1,5-L-Arabinotriose; alpha-1,5-L-Arabinotetraose; Aldotetraouronic acid; Tungstate; D-Galactofuranose; S-Methyl-L-cysteine; Maltotetraose
